Tryptophan metabolism - Thiomicrorhabdus immobilis
KEGG pathway tib00380
Organism: Thiomicrorhabdus immobilis (Prokaryotes > Bacteria > other Gammaproteobacteria > Thiomicrorhabdus)
Derived from the reference map by orthology, which does not show that the pathway is active here.
Class: Metabolism > Amino acid metabolism

## Reactions
3-Hydroxyanthranilate => Cinnavalininate. 2 3-Hydroxyanthranilate + 4 Oxygen <=> Cinnavalininate + 2 Superoxide + 2 Hydrogen peroxide + 2 H+ (R02670, EC 1.11.1.21). Catalysed by catalase-peroxidase: katG1 (THMIRHAM_15810).
2-Oxoadipate => Glutaryl-CoA. 2-Oxoadipate + CoA + NAD+ <=> Glutaryl-CoA + CO2 + NADH + H+ (R01933, EC 1.2.1.-). Catalysed by dihydrolipoyl dehydrogenase: THMIRHAM_07290, lpdA (THMIRHAM_13150).
